Toluene degradation - Corynebacterium maris
KEGG pathway cmd00623
Organism: Corynebacterium maris (Prokaryotes > Bacteria > Actinomycetota > Corynebacterium)
Genes are placed on KEGG's reference pathway by orthology. The organism may not use every step.
Class: Metabolism > Xenobiotics biodegradation and metabolism

Reactions:
  3-Cresol => 2,3-Dihydroxytoluene. 3-Cresol + Oxygen + NADPH + H+ <=> 2,3-Dihydroxytoluene + NADP+ + H2O (R03566, EC 1.14.13.7). Catalysed by phenol 2-monooxygenase (NADPH): B841_00165.
  4-Methylcatechol => 3-Methyl-cis,cis-hexadienedioate. 4-Methylcatechol + Oxygen <=> 3-Methyl-cis,cis-hexadienedioate (R05299, EC 1.13.11.1). Catalysed by catechol 1,2-dioxygenase: B841_10245.
  3-Methyl-cis,cis-hexadienedioate => 4-Methylmuconolactone. 4-Methylmuconolactone <=> 3-Methyl-cis,cis-hexadienedioate (R05300, EC 5.5.1.1). Catalysed by muconate cycloisomerase: B841_10240.
  3-Methyl-cis,cis-hexadienedioate <=> 3-Methylmuconolactone (R09229, EC 5.5.1.1). Catalysed by muconate cycloisomerase: B841_10240.
  2-Chloro-5-methylmaleylacetate => 5-Methylmaleylacetate. 2-Chloro-5-methylmaleylacetate + NADH + H+ <=> 5-Methylmaleylacetate + NAD+ + Hydrochloric acid (R09223, EC 1.3.1.32). Catalysed by maleylacetate reductase: B841_00415.
  5-Methylmaleylacetate => 2-Methyl-3-oxoadipate. 5-Methylmaleylacetate + NADH + H+ <=> 2-Methyl-3-oxoadipate + NAD+ (R09224, EC 1.3.1.32). Catalysed by maleylacetate reductase: B841_00415.
